Reactions with no subsystem in Photobacterium gaetbulicola Gung47
Subsystem of EMBL GEMs Photobacterium gaetbulicola Gung47, a genome-scale metabolic model of Photobacterium gaetbulicola Gung47. It holds 24 reactions and 27 genes.

1. Alcohol dehydrogenase (propanol) (ALCD3), EC 1.1.1.202
   NAD+ + 1-Propanol <=> H+ + NADH + Propanal  (cytosol)
   Genes: WP_044621992.1 or WP_044623542.1

2. Alcohol dehydrogenase (butanol) NADP depnedent (ALCD4y), EC 1.1.1, 1.1.1.-, 1.1.1.1
   NADP+ + Butanol => Butanal + H+ + NADPH  (cytosol)
   Genes: WP_044622922.1

3. 4 carboxymuconolactone decarboxylase (CMLDC), EC 4.1.1.44
   4-Carboxymuconolactone => CO2 + H+ + 5-Oxo-4,5-dihydrofuran-2-acetate  (cytosol)

4. Cysteine lyase (nadph) (CYSLY3)
   L-Cysteine + H+ + NADPH => L-Alanine + Hydrogen sulfide + NADP+  (cytosol)
   Genes: WP_044623266.1

5. Biomass reaction (Growth)
   0.000215957 10-Formyltetrahydrofolate + 0.497466 L-Alanine + 0.000215957 S-Adenosyl-L-methionine + 0.286451 L-Arginine + 0.233442 L-Asparagine + 0.233442 L-Aspartate + 52.4155 ATP + 0.00504062 Calcium + 0.00504062 Chloride + 0.000557809 CoA + 9.68419e-05 Co2+ + 0.129292 CTP + 0.000686609 Cu2+ + 0.0886878 L-Cysteine + 0.0253397 DATP + 0.0261638 DCTP + 0.0261638 DGTP + 0.0253397 DTTP + 0.000215957 FAD + 0.00650293 Fe2+ + 0.00756142 Fe3+ + 0.254849 L-Glutamine + 0.254849 L-Glutamate + 0.59329 Glycine + 0.208303 GTP + 47.0666 H2O + 0.0917461 L-Histidine + 0.281354 L-Isoleucine + 0.189029 Potassium + 0.436303 L-Leucine + 0.332324 L-Lysine + 0.148832 L-Methionine + 0.00840103 Magnesium + 0.000215957 5,10-Methylenetetrahydrofolate + 0.000669178 Mn2+ + 9.68419e-05 Menaquinol 8 + 0.00177318 NAD+ + 0.000432883 NADP+ + 0.179414 L-Phenylalanine + 0.214074 L-Proline + 0.000215957 Pyridoxal 5'-phosphate + 0.000215957 Riboflavin + 0.208977 L-Serine + 0.004201 Sulfate + 0.000215957 5,6,7,8-Tetrahydrofolate + 0.000215957 Thiamine diphosphate + 0.245675 L-Threonine + 0.0550478 L-Tryptophan + 0.133541 L-Tyrosine + 0.0968419 Undecaprenyl-diphospho-N-acetylmuramoyl-(N-acetylglucosamine)-L-ala-D-glu-meso-2,6-diaminopimeloyl-D-ala-D-ala + 0.139553 UTP + 0.409798 L-Valine + 0.000330231 Zinc => 52.2462 ADP + 52.2462 H+ + 52.242 Phosphate + 0.749462 Diphosphate  (cytosol)

6. 3 hydroxyacyl CoA dehydratase  3 hydroxydodecanoyl CoA (ECOAH5_2)
   (S)-3-Hydroxydodecanoyl-CoA <=> H2O + Trans Dodec 2 enoyl CoA  (cytosol)
   Genes: WP_044621118.1

7. Flavodoxin reductase (NADPH) (FLDR), EC 1.19.1.1, 1.19.1.
   H+ + NADPH + Flavodoxin (oxidized) - obsolete => NADP+ + Flavodoxin (reduced) - obsolete  (cytosol)
   Genes: (WP_039462903.1 and WP_044622344.1) or (WP_044622344.1 and WP_044624203.1)

8. Glutaredoxin reductase (GRXR), EC 1.8.4.2
   Glutaredoxin (oxidized) + 2 Reduced glutathione => Glutaredoxin (reduced) + Oxidized glutathione  (cytosol)
   Genes: WP_039456904.1 or WP_039457468.1 or WP_039468503.1 or WP_044622364.1 or WP_044622714.1

9. Glutathione peroxidase (GTHPe_1)
   Oxidized glutathione + 2 H2O <=> 2 Reduced glutathione + Hydrogen peroxide  (extracellular space)
   Genes: WP_044620729.1

10. HOPNTAL3, EC 4.1.3.39
   4-Hydroxy-2-oxopentanoate => Acetaldehyde + Pyruvate  (cytosol)

11. L-alanine dehydrogenase (ALAD_syn), EC 1.4.1.1
   H+ + NADH + Ammonium + Pyruvate => L-Alanine + H2O + NAD+  (cytosol)
   Genes: WP_044623826.1

12. Pyruvate synthase (POR_2)
   CoA + Pyruvate + Ferredoxin (oxidized form 4:2) <=> Acetyl-CoA + CO2 + H+ + Ferredoxin (reduced form 4:2)  (cytosol)
   Genes: WP_044623719.1

13. Hydroxymethylglutaryl CoA synthase (ir) (HMGCOASi), EC 2.3.3.10
   Acetoacetyl-CoA + Acetyl-CoA + H2O => CoA + H+ + Hydroxymethylglutaryl CoA  (cytosol)

14. Ferredoxin : nadp reductase (FRNDPR2r_1)
   H+ + NADH + 2 NADP+ + Ferredoxin (reduced form 4:2) => NAD+ + 2 NADPH + Ferredoxin (oxidized form 4:2)  (cytosol)
   Genes: WP_044623720.1

15. Nitrogenase (NIT1b_1)
   16 ATP + 16 H2O + 4 Ferredoxin (reduced form 4:2) + Nitrogen => 16 ADP + 6 H+ + H2 + 2 Ammonium + 16 Phosphate + 4 Ferredoxin (oxidized form 4:2)  (cytosol)
   Genes: WP_044623746.1 and WP_044623747.1

16. Sulfite reductase (ferredoxin dependent) (SULR3_1)
   8 H+ + Sulfite + 3 Ferredoxin (reduced form 4:2) => 3 H2O + Hydrogen sulfide + 3 Ferredoxin (oxidized form 4:2)  (cytosol)
   Genes: WP_044620788.1 and WP_044620789.1

17. Acetohydroxy acid isomeroreductase (KARA1i), EC 1.1.1.86
   (S)-2-Acetolactate + H+ + NADPH => (R)-2,3-Dihydroxy-3-methylbutanoate + NADP+  (cytosol)
   Genes: WP_039460025.1

18. 3-ketoacyl-CoA thiolase (KAT2), EC 2.3.1.9
   3-Oxohexanoyl-CoA + CoA => Acetyl-CoA + Butanoyl-CoA  (cytosol)
   Genes: WP_044621121.1 or WP_044621489.1 or WP_044622223.1 or WP_044622727.1

19. 3-ketoacyl-CoA thiolase (KAT3), EC 2.3.1.9
   3-Oxooctanoyl-CoA + CoA => Acetyl-CoA + Hexanoyl-CoA (n-C6:0CoA)  (cytosol)
   Genes: WP_044621489.1 or WP_044622223.1 or WP_044622727.1

20. 3-ketoacyl-CoA thiolase (KAT4), EC 2.3.1.9
   3-Oxodecanoyl-CoA + CoA => Acetyl-CoA + Octanoyl-CoA (n-C8:0CoA)  (cytosol)
   Genes: WP_044621489.1 or WP_044622223.1 or WP_044622727.1

21. 3-ketoacyl-CoA thiolase (KAT5), EC 2.3.1.9
   3-Oxododecanoyl-CoA + CoA => Acetyl-CoA + Decanoyl-CoA (n-C10:0CoA)  (cytosol)
   Genes: WP_044621489.1 or WP_044622223.1 or WP_044622727.1

22. 3-ketoacyl-CoA thiolase (KAT6), EC 2.3.1.9
   3-Oxotetradecanoyl-CoA + CoA => Acetyl-CoA + Dodecanoyl-CoA (n-C12:0CoA)  (cytosol)
   Genes: WP_044621489.1 or WP_044622223.1 or WP_044622727.1

23. 3-ketoacyl-CoA thiolase (KAT7), EC 2.3.1.9
   3-Oxohexadecanoyl-CoA + CoA => Acetyl-CoA + Tetradecanoyl-CoA (n-C14:0CoA)  (cytosol)
   Genes: WP_044621489.1 or WP_044622223.1 or WP_044622727.1

24. Succinyldiaminopimelate transaminase (SDPTAi), EC 2.6.1.17
   L-Glutamate + N-Succinyl-2-L-amino-6-oxoheptanedioate => 2-Oxoglutarate + N-Succinyl-LL-2,6-diaminoheptanedioate  (cytosol)
   Genes: WP_044622373.1